Organism: Henriciella barbarensis. Proteins placed by automatic annotation (unreviewed entries).

Member: 4-hydroxybenzoate polyprenyltransferase (EC 2.5.1.39). Genes: ubiA (D1224_11285, A0A399QTP9)
  all-trans-octaprenyl diphosphate + 4-hydroxybenzoate = 4-hydroxy-3-(all-trans-octaprenyl)benzoate + diphosphate [RHEA:27782]
Member: 2-methoxy-6-polyprenyl-1,4-benzoquinol methylase (EC 2.1.1.201); demethylmenaquinone methyltransferase (EC 2.1.1.163). Genes: ubiE (D1224_05620, A0A399QXU1)
  a 2-methoxy-6-(all-trans-polyprenyl)benzene-1,4-diol + S-adenosyl-L-methionine = a 5-methoxy-2-methyl-3-(all-trans-polyprenyl)benzene-1,4-diol + S-adenosyl-L-homocysteine + H(+) [RHEA:28286]
  a 2-demethylmenaquinol + S-adenosyl-L-methionine = a menaquinol + S-adenosyl-L-homocysteine + H(+) [RHEA:42640]
Member: 3-demethylubiquinol 3-O-methyltransferase (EC 2.1.1.64); 2-polyprenyl-6-hydroxyphenol methylase (EC 2.1.1.222). Genes: ubiG (D1224_05205, A0A399QXJ3)
  a 3-demethylubiquinol + S-adenosyl-L-methionine = a ubiquinol + S-adenosyl-L-homocysteine + H(+) [RHEA:44380]
  a 3-(all-trans-polyprenyl)benzene-1,2-diol + S-adenosyl-L-methionine = a 2-methoxy-6-(all-trans-polyprenyl)phenol + S-adenosyl-L-homocysteine + H(+) [RHEA:31411]
Other members. Genes: ubiB (D1224_05610, A0A399QX93), D1224_07265 (A0A399QY20)

Pathway: ubiquinone biosynthesis (cofactor biosynthesis) in Henriciella barbarensis.
